Aromatic amino acid biosynthesis in Alkalihalophilus pseudofirmus OF4

Genome GCF_000005825.2 (Bacilli); 18 of 23 orthologous groups present.

- AroGA, 3-deoxy-D-arabino-heptulosonate 7-phosphate (DAHP) synthase (COG2876; EC 2.5.1.54): BPOF4_RS15330 (WP_012960106.1, 358 aa)
- AroB, 3-dehydroquinate synthetase (COG0337; EC 4.2.3.4): BPOF4_RS07510 (WP_012958500.1, 368 aa)
- AroQ, 3-dehydroquinate dehydratase (COG0757; EC 4.2.1.10): BPOF4_RS13100 (WP_012959668.1, 144 aa)
- AroE, Shikimate 5-dehydrogenase (COG0169; EC 1.1.1.25): BPOF4_RS05355 (WP_012958061.1, 278 aa)
- AroK, Shikimate kinase (COG0703; EC 2.7.1.71): BPOF4_RS13195 (WP_012959688.1, 166 aa)
- AroA, 5-enolpyruvylshikimate-3-phosphate synthase (COG0128; EC 2.5.1.19): BPOF4_RS07560 (WP_012958510.1, 429 aa)
- AroC, Chorismate synthase (COG0082; EC 4.2.3.5): BPOF4_RS07505 (WP_012958499.1, 390 aa)
- PheA, Chorismate mutase (COG1605; EC 5.4.99.5): BPOF4_RS15330 (WP_012960106.1, 358 aa)
- AroH, Chorismate mutase AroH (COG4401; EC 5.4.99.5): BPOF4_RS07515 (WP_012958501.1, 126 aa)
- PheA2, Prephenate dehydratase (COG0077; EC 4.2.1.51): BPOF4_RS03810 (WP_012957746.1, 291 aa)
- TyrA, Prephenate dehydrogenase (COG0287; EC 1.3.1.12): BPOF4_RS07555 (WP_012958509.1, 365 aa)
- TrpE, Anthranilate/para-aminobenzoate synthases component I (COG0147): BPOF4_RS00420 (WP_148229554.1, 472 aa), BPOF4_RS07520 (WP_012958502.1, 509 aa)
- PabA, Anthranilate/para-aminobenzoate synthase component II (glutamine amidotransferase) (COG0512): BPOF4_RS00425 (WP_012957097.1, 194 aa)
- TrpD, Anthranilate phosphoribosyltransferase glycosyltransferase domain (COG0547; EC 2.4.2.18): BPOF4_RS07525 (WP_012958503.1, 341 aa)
- TrpF, Phosphoribosylanthranilate isomerase (COG0135; EC 5.3.1.24): BPOF4_RS07535 (WP_238446490.1, 223 aa)
- TrpC, Indole-3-glycerol phosphate synthase (COG0134; EC 4.1.1.48): BPOF4_RS07530 (WP_012958504.1, 257 aa)
- TrpA, Tryptophan synthase alpha chain (COG0159; EC 4.2.1.20): BPOF4_RS07545 (WP_012958507.1, 266 aa)
- TrpB, Tryptophan synthase beta chain (COG0133; EC 4.2.1.20): BPOF4_RS07540 (WP_041822712.1, 396 aa)
Not found in this genome: AroG1 (COG0722), AroG2 (COG3200), AroD (COG0710), AroK2 (COG1685), TrpB2 (COG1350)
